Organism: Odoribacter laneus YIT 12061
Category: Metabolite Pathway / Metabolic
Propagated by homology from SMP0000851

Summary
E. coli lipid A is synthesized on the cytoplasmic surface of the inner membrane. Starting with either the fructose 6-phosphate produced by glycolysis and pyruvate dehydrogenase or obtained from the interaction with D-fructose interacting with a mannose PTS permease. Fructose 6-phosphate interacts with L-glutamine through a D-fructose-6-phosphate aminotransferase resulting into a L-glutamic acid and a glucosamine 6-phosphate. The latter compound is isomerized through a phosphoglucosamine mutase resulting a glucosamine 1-phosphate. This compound is acetylated, interacting with acetyl-CoA through a bifunctional protein glmU resulting in a Coenzyme A, hydrogen ion and N-acetyl-glucosamine 1-phosphate. The latter interacts with UTP and hydrogen ion through the bifunctional protein glmU resulting in a pyrophosphate and a UDP-N-acetylglucosamine. UDP-N-acetylglucosamine iinteracts with (3R)-3-hydroxymyristoyl-[acp] through an UDP-N-acetylglucosamine acyltransferase resulting in a holo-[acp] and a UDP-3-O[(3R)-3-hydroxymyristoyl]-N-acetyl-alpha-D-glucosamine. The latter continues and reacts with water through UDP-3-O-acyl-N-acetylglucosamine deacetylase resulting in an acetic acid and UDP-3-O-(3-hydroxymyristoyl)-α-D-glucosamine. The latter compound interacts with (3R)-3-hydroxymyristoyl-[acp] through UDP-3-O-(R-3-hydroxymyristoyl)-glucosamine N-acyltransferase releasing a hydrogen ion, a holo-acp and UDP-2-N,3-O-bis[(3R)-3-hydroxytetradecanoyl]-α-D-glucosamine. The latter compound is hydrolase by interacting with water and a UDP-2,3-diacylglucosamine hydrolase resulting in UMP, hydrogen ion and 2,3-bis[(3R)-3-hydroxymyristoyl]-α-D-glucosaminyl 1-phosphate. The latter interacts with a UDP-2-N,3-O-bis[(3R)-3-hydroxytetradecanoyl]-α-D-glucosamine through a lipid A disaccharide synthase resulting in a release of UDP, hydrogen ion and a lipid A disaccharide. The lipid A disaccharide is phosphorylated by an ATP mediated tetraacyldisaccharide 4'-kinase resulting in the release of hydrogen ion and lipid IVA. A D-ribulose 5-phosphate is isomerized with D-arabinose 5-phosphate isomerase 2 resulting in a D-arabinose 5-phosphate. D-arabinose 5-phosphate interacts with water and phosphoenolpyruvic acid through a 3-deoxy-D-manno-octulosonate 8-phosphate synthase resulting in the release of phosphate and 3-deoxy-D-manno-octulosonate 8-phosphate. This compound interacts with water through a 3-deoxy-D-manno-octulosonate 8-phosphate phosphatase thus releasing a phosphate and a 3-deoxy-D-manno-octulosonate. The latter compound interacts with CTP through a 3-deoxy-D-manno-octulosonate cytidylyltransferase resulting in a pyrophosphate and CMP-3-deoxy-α-D-manno-octulosonate. CMP-3-deoxy-α-D-manno-octulosonate and lipid IVA interact with each other through a KDO transferase resulting in CMP, hydrogen ion and alpha-Kdo-(2-->6)-lipid IVA. The latter compound reacts with CMP-3-deoxy-α-D-manno-octulosonate through a KDO transferase resulting in a CMP, hydrogen ion, and a a-Kdo-(2->4)-a-Kdo-(2->6)-lipid IVA. The latter compound can either react with a palmitoleoyl-acp through a palmitoleoyl acyltransferase resulting in the release of a holo-acyl carriere protein and a Kdo2-palmitoleoyl-lipid IVa which in turn reacts with a myristoyl-acp through a myristoyl-acp dependent acyltransferase resulting in a release of a holo-acp and a Kdo2-lipid A, cold adapted, or it can interact with a dodecanoyl-[acp] lauroyl acyltransferase resulting in a holo-[acp] and a (KDO)2-(lauroyl)-lipid IVA. The latter compound reacts with a myristoyl-[acp] through a myristoyl-acyl carrier protein (ACP)-dependent acyltransferase resulting in a holo-[acp], (KDO)2-lipid A. The latter compound reacts with ADP-L-glycero-beta-D-manno-heptose through ADP-heptose:LPS heptosyltransferase I resulting hydrogen ion, ADP, heptosyl-KDO2-lipid A. The latter compound interacts with ADP-L-glycero-beta-D-manno-heptose through ADP-heptose:LPS heptosyltransferase II resulting in ADP, hydrogen ion and (heptosyl)2-Kdo2-lipid A. The latter compound UDP-glucose interacts with (heptosyl)2-Kdo2-lipid A resulting in UDP, hydrogen ion and glucosyl-(heptosyl)2-Kdo2-lipid A. Glucosyl-(heptosyl)2-Kdo2-lipid A (Escherichia coli) is phosphorylated through an ATP-mediated lipopolysaccharide core heptose (I) kinase resulting in ADP, hydrogen ion and glucosyl-(heptosyl)2-Kdo2-lipid A-phosphate. The latter compound interacts with ADP-L-glycero-beta-D-manno-heptose through a lipopolysaccharide core heptosyl transferase III resulting in ADP, hydrogen ion, and glucosyl-(heptosyl)3-Kdo2-lipid A-phosphate. The latter compound is phosphorylated through an ATP-driven lipopolysaccharide core heptose (II) kinase resulting in ADP, hydrogen ion and glucosyl-(heptosyl)3-Kdo2-lipid A-bisphosphate. The latter compound interacts with UDP-alpha-D-galactose through a UDP-D-galactose:(glucosyl)lipopolysaccharide-1,6-D-galactosyltransferase resulting in a UDP, a hydrogen ion and a galactosyl-glucosyl-(heptosyl)3-Kdo2-lipid A-bisphosphate. The latter compound interacts with UDP-glucose through a (glucosyl)LPS α-1,3-glucosyltransferase resulting in a hydrogen ion, a UDP and galactosyl-(glucosyl)2-(heptosyl)3-Kdo2-lipid A-bisphosphate. This compound then interacts with UDP-glucose through a UDP-glucose:(glucosyl)LPS α-1,2-glucosyltransferase resulting in UDP, a hydrogen ion and galactosyl-(glucosyl)3-(heptosyl)3-Kdo2-lipid A-bisphosphate. This compound then interacts with ADP-L-glycero-beta-D-manno-heptose through a lipopolysaccharide core biosynthesis; heptosyl transferase IV; probably hexose transferase resulting in a Lipid A-core. A lipid A-core is then exported into the periplasmic space by a lipopolysaccharide ABC transporter. The lipid A-core is then flipped to the outer surface of the inner membrane by the ATP-binding cassette (ABC) transporter, MsbA. An additional integral membrane protein, YhjD, has recently been implicated in LPS export across the IM. The smallest LPS derivative that supports viability in E. coli is lipid IVA. However, it requires mutations in either MsbA or YhjD, to suppress the normally lethal consequence of an incomplete lipid A . Recent studies with deletion mutants implicate the periplasmic protein LptA, the cytosolic protein LptB, and the IM proteins LptC, LptF, and LptG in the subsequent transport of nascent LPS to the outer membrane (OM), where the LptD/LptE complex flips LPS to the outer surface.

Compounds and other labels in the diagram
(3R)-3-hydroxymyristoyl-[acp] ; (heptosyl)2-Kdo2-lipid A; (KDO)2-(lauroyl)-lipid IVA; (KDO)2-lipid A; 1,2-Diacyl-sn-glycerol (didodecanoyl, n-C12:0); 2,3-bis[(3R)-3-hydroxymyristoyl]-α-D-glucosaminyl 1-phosphate; 3-deoxy-D-manno-octulosonate; 3-deoxy-D-manno-octulosonate 8-phosphate 	; a-Kdo-(2->4)-a-Kdo-(2->6)-lipid IVA; ABC Transporter; Acetic acid; Acetyl-CoA; ADP-L-glycero-β-D-manno-heptose; a holo-[acyl-carrier protein]; CMP-3-deoxy-α-D-manno-octulosonate 	; Cytidine monophosphate; Cytidine triphosphate; D-Arabinose 5-phosphate; D-Fructose; D-Ribulose 5-phosphate; dodecanoyl-[acp] ; Fructose 6-phosphate; galactosyl-(glucosyl)2-(heptosyl)3-Kdo2-lipid A-bisphosphate 	; galactosyl-(glucosyl)3-(heptosyl)3-Kdo2-lipid A-bisphosphate 	; galactosyl-glucosyl-(heptosyl)3-Kdo2-lipid A-bisphosphate 	; Glucosamine-1P; Glucosamine 6-phosphate; glucosyl-(heptosyl)2-Kdo2-lipid A; glucosyl-(heptosyl)2-Kdo2-lipid A-phosphate; glucosyl-(heptosyl)3-Kdo2-lipid A-bisphosphate 	; glucosyl-(heptosyl)3-Kdo2-lipid A-phosphate; heptosyl-Kdo2-lipid A; L-Glutamic acid; L-Glutamine; Lipid A;  lipid A-core; lipid A disaccharide 	; lipid IVA;  myristoyl-[acp]; N-Acetyl-glucosamine 1-phosphate; PE(12:0/10:0); Peptide; Phosphoenolpyruvic acid; phosphoethanolamine-Kdo2-lipid A; Protein; UDP-2-N,3-O-bis[(3R)-3-hydroxytetradecanoyl]-α-D-glucosamine; UDP-3-O-(3-hydroxymyristoyl)-α-D-glucosamine; UDP-3-O-[(3R)-3-hydroxymyristoyl]-N-acetyl-α-D-glucosamine; UDP-D-Galacto-1,4-furanose; UDP-α-D-galactose; Uridine 5'-monophosphate; Uridine diphosphate-N-acetylglucosamine; Uridine diphosphate glucose; Uridine triphosphate; α-Kdo-(2→6)-lipid IVA 	

Reactions among these elements
1. 3-deoxy-D-manno-octulosonate 8-phosphate 	 + Water => Phosphate + 3-deoxy-D-manno-octulosonate; catalysed by 3-deoxy-D-manno-octulosonate 8-phosphate phosphatase
2. Glucosamine 6-phosphate <=> Glucosamine-1P; catalysed by phosphoglucosamine mutase
3. UDP-α-D-galactose <=> UDP-D-Galacto-1,4-furanose; catalysed by UDP-galactopyranose mutase

Pathway: Lipopolysaccharide Biosynthesis (SMP0405475)